(S)-allantoin degradation in Streptomyces odorifer

Class: Nitrogen metabolism. Proteins placed by automatic annotation (unreviewed entries).

Sub-pathway: (S)-ureidoglycolate from allantoate (aminidohydrolase route)
Step 1 of 1: allantoicase (EC 3.5.3.4). Genes: alc (G6W59_15210, A0A7Y6C9S4)
  allantoate + H2O = (S)-ureidoglycolate + urea [RHEA:11016]
